Siroheme biosynthesis in Mitsuokella jalaludinii

Class: Porphyrin-containing compound metabolism. Proteins placed by automatic annotation (unreviewed entries).

Sub-pathway: sirohydrochlorin from precorrin-2
Step 1 of 1: precorrin-2 dehydrogenase (EC 1.3.1.76). Genes: cysG_1 (ERS852385_00959, A0A173YH45)
  precorrin-2 + NAD(+) = sirohydrochlorin + NADH + 2 H(+) [RHEA:15613]
